Organism: Pisum sativum
Source: MapMan bin assignment (PLAZA 5.0)

Genes assigned to this bin (3):
- Psat0s2363g0200
- Psat4g017200
- Psat6g022440

MapMan bin: Photosynthesis > photophosphorylation > photosystem II > PS-II complex > component PsbX
Identifier: 1.1.1.2.12
Parent bin: Photosynthesis > photophosphorylation > photosystem II > PS-II complex
